Butanoate metabolism in Helicobacter marmotae

Class: Lipid metabolism. Proteins placed by automatic annotation (unreviewed entries).

Member. Genes: CQA63_07065 (A0A3D8I2L3)
  butanoate + acetyl-CoA = butanoyl-CoA + acetate [RHEA:30071]
